# Lipid metabolism > phytosterol biosynthesis > phytosterol glycosylation > UDP-glucose:sterol glucosyltransferase

Organism: Amborella trichopoda
Source: MapMan bin assignment (PLAZA 5.0)

Genes assigned to this bin (2):
- ATR0787G118
- ATR0820G028

Identifier: 5.5.3.1
Parent bin: Lipid metabolism > phytosterol biosynthesis > phytosterol glycosylation
